Organism: Ceratophyllum demersum
Source: MapMan bin assignment (PLAZA 5.0)

Adenosine deamination (4):
CDE04G0848 CDE04G2046 CDE06G1611 CDE07G0789

Histidine-tRNA maturation (1):
CDE06G2407

TRNA-derived fragment biogenesis (4):
CDE04G2351, CDE07G1111, CDE09G0266, CDE09G0541

N6-threonylcarbamoylation (9):
CDE04G0604, CDE05G0295, CDE05G2481, CDE05G3548, CDE06G2358, CDE08G0295, CDE09G0954, CDE11G0760, CDE11G1124

Pseudouridylation (16):
CDE09G0276, CDE06G1859, CDE02G0983, CDE02G2299, CDE09G0668, CDE02G0067, CDE09G0968, CDE09G1408, CDE05G3473, CDE09G1017, CDE01G0410, CDE05G1304, CDE06G1209, CDE05G1402, CDE02G1158, CDE02G4520

Dihydrouridylation (3):
CDE01G0563, CDE02G2842, CDE02G4202

Thiolation (6):
CDE02G0962, CDE02G1215, CDE02G3733, CDE06G2006, CDE09G0169, CDE11G0029

Methylthiolation (1):
CDE06G1536

TRNA methylation (26):
CDE02G1138, CDE02G1736, CDE02G2941, CDE02G3063, CDE02G3164, CDE02G3203, CDE02G3714, CDE04G3698, CDE05G0023, CDE05G0194, CDE05G2014, CDE05G2856, CDE06G0036, CDE06G0322, CDE06G0967, CDE07G0024, CDE07G0251, CDE08G1018, CDE08G1578, CDE09G0909, CDE09G1336, CDE09G1403, CDE10G0727, CDE12G0047, CDE12G0397,
CDE12G0573

MRNA methylation (27):
CDE07G0774, CDE07G0138, CDE11G0579, CDE11G1101, CDE05G3165, CDE04G1184, CDE06G1952, CDE04G2905, CDE10G1107, CDE10G0360, CDE01G0281, CDE05G1385, CDE05G0978, CDE12G0811, CDE04G3126, CDE09G0927, CDE07G1502, CDE10G1365, CDE07G1281, CDE04G2785, CDE04G1382, CDE10G1209, CDE03G0086, CDE11G0533, CDE04G2111,
CDE02G4563, CDE11G0704

Acetylation (2):
CDE06G1969, CDE08G0181

MapMan bin: RNA processing > RNA modification
Identifier: 16.5
Parent bin: RNA processing
Child terms with annotated genes: RNA processing > RNA modification > adenosine deamination (4); RNA processing > RNA modification > histidine-tRNA maturation (1); RNA processing > RNA modification > tRNA-derived fragment biogenesis (4); RNA processing > RNA modification > N6-threonylcarbamoylation (9); RNA processing > RNA modification > pseudouridylation (16); RNA processing > RNA modification > dihydrouridylation (3); RNA processing > RNA modification > thiolation (6); RNA processing > RNA modification > methylthiolation (1); RNA processing > RNA modification > tRNA methylation (26); RNA processing > RNA modification > mRNA methylation (27); RNA processing > RNA modification > acetylation (2)
